Fructose and mannose metabolism in Enterobacter sp. 638
Subsystem of KBase model GCF_000016325.1, a genome-scale metabolic model of Enterobacter sp. 638. It holds 9 reactions and 11 genes.
The model file names no subsystems; reactions are grouped by the subsystem or pathway that their identifiers have in BiGG, VMH, KEGG or MetaCyc, so a group may be only a fragment of its pathway.

1. ATP:D-fructose-1-phosphate 6-phosphotransferase (rxn01492_c0), EC 2.7.1.56
   ATP + D-fructose-1-phosphate <-> ADP + H+ + D-fructose-1,6-bisphosphate  (cytosol)
   Genes: ENT638_RS14255
   KEGG R02071

2. D-Fructose 1-phosphate D-glyceraldehyde-3-phosphate-lyase (rxn01870_c0), EC 4.1.2.13
   D-fructose-1-phosphate <-> Glycerone-phosphate + D-Glyceraldehyde  (cytosol)
   Genes: ENT638_RS17250
   KEGG R02568

3. L-Rhamnulose-1-phosphate lactaldehyde-lyase (rxn01621_c0), EC 4.1.2.19
   L-Rhamnulose 1-phosphate <-> Glycerone-phosphate + L-Lactaldehyde  (cytosol)
   Genes: ENT638_RS21010
   KEGG R02263

4. GDP-L-fucose:NADP+ 4-oxidoreductase (3,5-epimerizing) (rxn03962_c0), EC 1.1.1.271
   NADP + GDP-L-fucose <-> NADPH + H+ + GDP-4-dehydro-D-rhamnose  (cytosol)
   Genes: ENT638_RS13775
   KEGG R05692

5. L-Rhamnose ketol-isomerase (rxn01761_c0), EC 5.3.1.14
   L-Rhamnose <-> L-Rhamnulose  (cytosol)
   Genes: ENT638_RS21005
   KEGG R02437

6. ATP:L-rhamnulose 1-phosphotransferase (rxn02161_c0), EC 2.7.1.5
   ATP + L-Rhamnulose <-> ADP + H+ + L-Rhamnulose 1-phosphate  (cytosol)
   Genes: ENT638_RS21000
   KEGG R03014

7. D-Mannose 6-phosphate 1,6-phosphomutase (rxn01329_c0), EC 5.4.2.8
   D-mannose-6-phosphate <-> D-Mannose1-phosphate  (cytosol)
   Genes: ENT638_RS13755 and ENT638_RS13660
   KEGG R01818

8. GDP:D-mannose-1-phosphate guanylyltransferase (rxn00640_c0), EC 2.7.7.22
   GDP + D-Mannose1-phosphate <-> Phosphate + GDP-mannose  (cytosol)
   Genes: ENT638_RS13665 and ENT638_RS13760
   KEGG R00883

9. GDP-mannose 4,6-hydro-lyase (GDP-4-dehydro-6-deoxy-D-mannose-forming) (rxn00642_c0), EC 4.2.1.47
   GDP-mannose -> H2O + GDP-4-dehydro-D-rhamnose  (cytosol)
   Genes: ENT638_RS13780
   KEGG R00888

Genes: ENT638_RS13780, ENT638_RS14255, ENT638_RS21000, ENT638_RS17250, ENT638_RS13665, ENT638_RS13760, ENT638_RS13775, ENT638_RS21005, ENT638_RS21010, ENT638_RS13755, ENT638_RS13660